Lipid IV(A) biosynthesis in Ruegeria profundi

Class: Glycolipid biosynthesis. Proteins placed by automatic annotation (unreviewed entries).

Sub-pathway: lipid IV(A) from (3R)-3-hydroxytetradecanoyl-[acyl-carrier-protein] and UDP-N-acetyl-alpha-D-glucosamine
Step 2 of 6: UDP-3-O-acyl-N-acetylglucosamine deacetylase (EC 3.5.1.108). Genes: lpxC (AVO44_09050, A0A0X3TUE9)
  a UDP-3-O-[(3R)-3-hydroxyacyl]-N-acetyl-alpha-D-glucosamine + H2O = a UDP-3-O-[(3R)-3-hydroxyacyl]-alpha-D-glucosamine + acetate [RHEA:67816]
Step 6 of 6: tetraacyldisaccharide 4'-kinase (EC 2.7.1.130). Genes: lpxK (AVO44_11525, A0A0X3TWT6)
  a lipid A disaccharide + ATP = a lipid IVA + ADP + H(+) [RHEA:67840]
